glutathione biosynthesis

Organism: Micromonas pusilla CCMP1545
Source: MpusillaCyc enzyme list, placed on PMN pathways by enzyme name (computationally predicted pathway/genome database)

Identifier: GLUTATHIONESYN-PWY
Pathway class: Reductant Biosynthesis
Part of: γ-glutamyl cycle
Evidence in the reference record: experimental

Summary (from the reference record of this pathway):
General background: The tripeptide thiol glutathione (GSH; L-γ-glutamyl-L-cysteinylglycine) is ubiquitous in the vast majority of organisms. It is considered the most abundant low-molecular weight plant thiol reaching concentrations up to 2-3 mM in the cytoplasm [PMID 11489184]. In plants glutathione is linked to many processes, particularly to such involved in protection against a variety of environmental stresses [PMID 1530873]. Glutathione is an antioxidant that counteracts reactive oxygen species thus reducing oxidative stress. It is recognized as a major player in detoxifying xenobiotics [PMID 16665956] by forming less reactive or storage conjugates catalyzed by GHS S-transferases [PMID 15012285]. Glutathione has also been reported to detoxify air pollutants such as ozone and sulfur dioxide [PMID 16668420]. GHS is discussed as important storage form of reduced sulfur regulating inter-organ sulfur allocation and its biosynthesis seems to be coupled with the sulfate assimilation pathway (see sulfate reduction II (assimilatory)) [PMID 12481075]. Moreover, glutathione appears to act as signaling compound and its homeostasis is crucial for various pathways involved in cellular defense and sulfur metabolism [PMID 11997376]. Another main function of glutathione is to dispose supra-optimal concentrations of heavy metals such as cadmium that might affect enzyme functions and metabolic networks in plants. As a precursor for phytochelatin, the principal metal-binding agent in plants, glutathione is considered a vital component for the detoxification of heavy metals [PMID 16594069] [PMID 11402187]. About the pathway: The biosynthesis of glutathione is universally catalyzed in all organisms by two enzymes, glutamate-cysteine ligase [PMID 7937837] [PMID 15180996] regarded as the rate-limiting step of the pathway [PMID 1112810] and glutathione synthetase [PMID 8612643] [PMID 8914526] [PMID 15302873]. Those two steps comprise the conversion of L- glutamate, L-cysteine, glycine and 2 ATP to glutathione. The regulation of the plant enzymes is unlike those reported from other eucaryotes. For the glutamate-cysteine ligase a conformational change has been observed as means to modify enzyme activities in response to redox conditions. That differs from mammalian enzymes that regulate activity through a regulatory subunit of the enzyme [PMID 15180996].

Reactions in order:
1. L-glutamate + L-cysteine + ATP => γ-L-glutamyl-L-cysteine + ADP + phosphate + H+ (EC 6.3.2.2; GLUTCYSLIG-RXN)
   no enzyme is linked to this step in the database
2. glycine + γ-L-glutamyl-L-cysteine + ATP => glutathione + ADP + phosphate + H+ (EC 6.3.2.3; GLUTATHIONE-SYN-RXN)
   enzyme: glutathione synthetase, encoded by MICPUC2.E_GW1.6.74.1

Genes (1): MICPUC2.E_GW1.6.74.1
